# Glycerophospholipid metabolism - Parageobacillus sp. KH3-4
KEGG pathway parg00564
Organism: Parageobacillus sp. KH3-4 (Prokaryotes > Bacteria > Bacilli > Parageobacillus)
Derived from the reference map by orthology, which does not show that the pathway is active here.
Class: Metabolism > Lipid metabolism

[Phosphatidylethanolamine (PE) biosynthesis, PA => PS => PE (module M00093, complete in this genome)]
1) Phosphatidate => CDP-diacylglycerol. CTP + Phosphatidate <=> Diphosphate + CDP-diacylglycerol (R01799, EC 2.7.7.41). Catalysed by phosphatidate cytidylyltransferase: cdsA (PspKH34_25790).
2) CDP-diacylglycerol => Phosphatidylserine. CDP-diacylglycerol + L-Serine <=> CMP + Phosphatidylserine (R01800, EC 2.7.8.8). Catalysed by CDP-diacylglycerol---serine O-phosphatidyltransferase: pssA (PspKH34_09970).
3) Phosphatidylserine => Phosphatidylethanolamine. Phosphatidylserine <=> Phosphatidylethanolamine + CO2 (R02055, EC 4.1.1.65). Catalysed by phosphatidylserine decarboxylase: psd (PspKH34_09980).

[Further reactions]
1,2-Diacyl-sn-glycerol => Phosphatidate. ATP + 1,2-Diacyl-sn-glycerol <=> ADP + Phosphatidate (R02240, EC 2.7.1.107). Catalysed by diacylglycerol kinase (ATP): dagK (PspKH34_34650).
sn-Glycero-3-phosphocholine => sn-Glycerol 3-phosphate + Choline. sn-Glycero-3-phosphocholine + H2O <=> Choline + sn-Glycerol 3-phosphate (R01030, EC 3.1.4.46). Catalysed by glycerophosphoryl diester phosphodiesterase: PspKH34_11490, glpQ (PspKH34_20250), PspKH34_23480, PspKH34_36040.
sn-Glycerol 3-phosphate <=> Glycerone phosphate. sn-Glycerol 3-phosphate + NAD+ <=> Glycerone phosphate + NADH + H+ (R00842, EC 1.1.1.94). Catalysed by glycerol-3-phosphate dehydrogenase (NAD(P)+): gpsA (PspKH34_12910).
1-Acyl-sn-glycerol 3-phosphate => Phosphatidate. Phosphatidate + CoA <=> 1-Acyl-sn-glycerol 3-phosphate + Acyl-CoA (R02241, EC 2.3.1.51). Catalysed by 1-acyl-sn-glycerol-3-phosphate acyltransferase: PspKH34_12790.
Glycerone phosphate => sn-Glycerol 1-phosphate. sn-Glycerol 1-phosphate + NAD+ <=> Glycerone phosphate + NADH + H+ (R05679, EC 1.1.1.261). Catalysed by glycerol-1-phosphate dehydrogenase [NAD(P)+]: egsA (PspKH34_21270).
sn-Glycerol 1-phosphate => Heptaprenylglyceryl phosphate. sn-Glycerol 1-phosphate + all-trans-Heptaprenyl diphosphate <=> Heptaprenylglyceryl phosphate + Diphosphate (R12699, EC 2.5.1.-). Catalysed by heptaprenylglyceryl phosphate synthase: pcrB (PspKH34_35270).
Heptaprenylglycerol => Diacetylheptaprenylglycerol. Heptaprenylglycerol + 2 Acetyl-CoA <=> Diacetylheptaprenylglycerol + 2 CoA (R12701, EC 2.3.1.-). Catalysed by heptaprenylglycerol acetyltransferase: PspKH34_03850.
Glycerone phosphate => sn-Glycerol 1-phosphate. sn-Glycerol 1-phosphate + NADP+ <=> Glycerone phosphate + NADPH + H+ (R05680, EC 1.1.1.261). Catalysed by glycerol-1-phosphate dehydrogenase [NAD(P)+]: egsA.
sn-Glycerol 3-phosphate <=> Glycerone phosphate. sn-Glycerol 3-phosphate + NADP+ <=> Glycerone phosphate + NADPH + H+ (R00844, EC 1.1.1.94). Catalysed by glycerol-3-phosphate dehydrogenase (NAD(P)+): gpsA.
sn-Glycerol 3-phosphate <=> Glycerone phosphate. sn-Glycerol 3-phosphate + FAD <=> Glycerone phosphate + FADH2 (R00848, EC 1.1.5.3). Catalysed by glycerol-3-phosphate dehydrogenase: glpD (PspKH34_13590).
sn-Glycerol 3-phosphate => 1-Acyl-sn-glycerol 3-phosphate. Acyl phosphate + sn-Glycerol 3-phosphate <=> 1-Acyl-sn-glycerol 3-phosphate + Orthophosphate (R12241, EC 2.3.1.275). Catalysed by acyl phosphate:glycerol-3-phosphate acyltransferase: plsY (PspKH34_19660).
sn-Glycero-3-phosphoethanolamine => Ethanolamine + sn-Glycerol 3-phosphate. sn-Glycero-3-phosphoethanolamine + H2O <=> Ethanolamine + sn-Glycerol 3-phosphate (R01470, EC 3.1.4.46). Catalysed by glycerophosphoryl diester phosphodiesterase: PspKH34_11490, glpQ, PspKH34_23480, PspKH34_36040.
CDP-diacylglycerol => Phosphatidylglycerophosphate. CDP-diacylglycerol + sn-Glycerol 3-phosphate <=> CMP + Phosphatidylglycerophosphate (R01801, EC 2.7.8.5). Catalysed by CDP-diacylglycerol---glycerol-3-phosphate 3-phosphatidyltransferase: pgsA (PspKH34_25400).
Phosphatidylglycerophosphate => Phosphatidylglycerol. Phosphatidylglycerophosphate + H2O <=> Phosphatidylglycerol + Orthophosphate (R02029, EC 3.1.3.27). Catalysed by phosphatidylglycerophosphatase: PspKH34_10000.
Phosphatidylglycerol => Cardiolipin. 2 Phosphatidylglycerol <=> Cardiolipin + Glycerol (R07390, EC 2.7.8.-). Catalysed by cardiolipin synthase A/B: cls2 (PspKH34_29420), cls (PspKH34_37110).

[Other genes on the map]
ytpA (PspKH34_06520): phospholipase YtpA [K01048; EC 3.1.1.5]

[Modules complete in this genome]
Phosphatidylethanolamine (PE) biosynthesis, PA => PS => PE (M00093)
